TRNA-queuosine biosynthesis in Roseovarius aestuarii

Class: tRNA modification. Proteins placed by automatic annotation (unreviewed entries).

Member: preQ1 synthase (EC 1.7.1.13). Genes: queF (ROA7745_00788, A0A1X7BNX8)
  7-aminomethyl-7-carbaguanine + 2 NADP(+) = 7-cyano-7-carbaguanine + 2 NADPH + 3 H(+) [RHEA:13409]
Member: tRNA-guanosine(34) preQ1 transglycosylase (EC 2.4.2.29). Genes: tgt (ROA7745_00913, A0A1X7BNH4)
  7-aminomethyl-7-carbaguanine + guanosine(34) in tRNA = 7-aminomethyl-7-carbaguanosine(34) in tRNA + guanine [RHEA:24104]
Member: S-adenosylmethionine:tRNA ribosyltransferase-isomerase (EC 2.4.99.17). Genes: queA (ROA7745_00888, A0A1X7BPA3)
  7-aminomethyl-7-carbaguanosine(34) in tRNA + S-adenosyl-L-methionine = epoxyqueuosine(34) in tRNA + adenine + L-methionine + 2 H(+) [RHEA:32155]
Member: epoxyqueuosine reductase (EC 1.17.99.6). Genes: queG (ROA7745_02871, A0A1X7BTS7)
  epoxyqueuosine(34) in tRNA + AH2 = queuosine(34) in tRNA + A + H2O [RHEA:32159]
